Organism: Phytophthora ramorum. Proteins placed by automatic annotation (unreviewed entries).

Sub-pathway: (S)-malate from isocitrate
Step 2 of 2: malate synthase (EC 2.3.3.9). Genes: Phyra71387 (H3G8X1)
  glyoxylate + acetyl-CoA + H2O = (S)-malate + CoA + H(+) [RHEA:18181]

Pathway: glyoxylate cycle (carbohydrate metabolism) in Phytophthora ramorum.
